Glycerophospholipid metabolism in Rhizorhapis suberifaciens

Class: Membrane lipid metabolism. Proteins placed by automatic annotation (unreviewed entries).

Member: glycerol-3-phosphate dehydrogenase [NAD(P)(+)] (EC 1.1.1.94); glycerol-3-phosphate dehydrogenase (NAD(+)) (EC 1.1.1.8). Genes: gpsA (HNQ99_001673, A0A840HV04)
  sn-glycerol 3-phosphate + NAD(+) = dihydroxyacetone phosphate + NADH + H(+) [RHEA:11092]
  sn-glycerol 3-phosphate + NADP(+) = dihydroxyacetone phosphate + NADPH + H(+) [RHEA:11096]
